Cholesterol metabolism in Sinobacterium caligoides DSM 100316
Subsystem of AGORA2 Sinobacterium caligoides DSM 100316, a genome-scale metabolic model of Sinobacterium caligoides DSM 100316, version 2.01. It holds 4 reactions and 3 genes.

1. Dimethylallyltranstransferase, EC 2.5.1.1
   Dimethylallyl diphosphate + Isopentenyl diphosphate → Geranyl diphosphate + Diphosphate  (cytosol)
   Genes: unknown gene and Sinobacterium_caligoides_DSM_100316__.RAST.CDS.4033 and unknown gene and Sinobacterium_caligoides_DSM_100316__.RAST.CDS.2105
   Rhea 22411; KEGG R01658; MetaNetX MNXR97512

2. Geranyltranstransferase, EC 2.5.1.10
   Geranyl diphosphate + Isopentenyl diphosphate → Farnesyl diphosphate + Diphosphate  (cytosol)
   Genes: unknown gene and Sinobacterium_caligoides_DSM_100316__.RAST.CDS.4033 and unknown gene and Sinobacterium_caligoides_DSM_100316__.RAST.CDS.2105
   Rhea 19364; KEGG R02003; MetaNetX MNXR99634

3. Farnesyltranstransferase, EC 2.5.1.29
   Farnesyl diphosphate + Isopentenyl diphosphate → 2-trans,6-trans,10-trans-geranylgeranyl diphosphate(3-) + Diphosphate  (cytosol)
   Genes: Sinobacterium_caligoides_DSM_100316__.RAST.CDS.4033
   MetaNetX MNXR55435

4. Farnesyltranstransferase (Trans, Trans, Cis-Geranylgeranyl Diphosphate-Generating), EC 2.5.1.-
   Farnesyl diphosphate + Isopentenyl diphosphate → Diphosphate + trans,trans,cis-Geranylgeranyl diphosphate  (cytosol)
   Genes: Sinobacterium_caligoides_DSM_100316__.RAST.CDS.1490
   MetaNetX MNXR99666